A KEGG organism pathway
Organism: Vagococcus hydrophili (Prokaryotes > Bacteria > Bacilli > Vagococcus)
Derived from the reference map by orthology, which does not show that the pathway is active here.

Reactions:
- O-Phospho-4-hydroxy-L-threonine => 4-Hydroxy-L-threonine. O-Phospho-4-hydroxy-L-threonine + H2O <=> 4-Hydroxy-L-threonine + Orthophosphate (R05086, EC 4.2.3.1). Catalysed by threonine synthase: G7082_02480.
- Pyridoxal => Pyridoxal phosphate. ATP + Pyridoxal <=> ADP + Pyridoxal phosphate (R00174, EC 2.7.1.35). Catalysed by pyridoxine kinase: thiD (G7082_14770).
- Pyridoxine => Pyridoxine phosphate. ATP + Pyridoxine <=> ADP + Pyridoxine phosphate (R01909, EC 2.7.1.35). Catalysed by pyridoxine kinase: thiD.
- Pyridoxamine => Pyridoxamine phosphate. ATP + Pyridoxamine <=> ADP + Pyridoxamine phosphate (R02493, EC 2.7.1.35). Catalysed by pyridoxine kinase: thiD.

This pathway is Vitamin B6 metabolism - Vagococcus hydrophili.
KEGG pathway vhy00750
Class: Metabolism > Metabolism of cofactors and vitamins
